Protein homeostasis > ubiquitin-proteasome system > ubiquitin-fold protein conjugation > Cullin-based ubiquitylation complexes > CUL3-BTB E3 ubiquitin ligase complexes
Dioscorea dumetorum, MapMan bin assignment (PLAZA 5.0)

Identifier: 19.2.2.8.2
Parent bin: Protein homeostasis > ubiquitin-proteasome system > ubiquitin-fold protein conjugation > Cullin-based ubiquitylation complexes
Child terms with annotated genes: Protein homeostasis > ubiquitin-proteasome system > ubiquitin-fold protein conjugation > Cullin-based ubiquitylation complexes > CUL3-BTB E3 ubiquitin ligase complexes > scaffold component CUL3 (2); Protein homeostasis > ubiquitin-proteasome system > ubiquitin-fold protein conjugation > Cullin-based ubiquitylation complexes > CUL3-BTB E3 ubiquitin ligase complexes > BTB/POZ substrate adaptor activities (29)

Protein homeostasis > ubiquitin-proteasome system > ubiquitin-fold protein conjugation > Cullin-based ubiquitylation complexes > CUL3-BTB E3 ubiquitin ligase complexes > scaffold component CUL3 (2):
DDU049G0147 DDU274G0090

Protein homeostasis > ubiquitin-proteasome system > ubiquitin-fold protein conjugation > Cullin-based ubiquitylation complexes > CUL3-BTB E3 ubiquitin ligase complexes > BTB/POZ substrate adaptor activities (29):
- DDU002G0368
- DDU041G0006
- DDU232G0004
- DDU272G0400
- DDU273G0279
- DDU274G0624
- DDU314G0108
- DDU335G0010
- DDU388G0012
- DDU389G0039
- DDU440G0217
- DDU463G0018
- DDU470G0005
- DDU473G0256
- DDU503G0020
- DDU506G0050
- DDU506G0199
- DDU556G0035
- DDU556G0068
- DDU565G0148
- DDU576G0012
- DDU659G0002
- DDU739G0419
- DDU743G0199
- DDU801G0079
- DDU801G0364
- DDU848G0009
- DDU879G0036
- DDU879G0418
